Aradu.PSF4U targets
Arachis duranensis, PlantRegMap

Method: promoter motif matches that lie in conserved elements or pass the FunTFBS conservation filter

Targets with a functional binding site (FunTFBS) (12):
Aradu.57C0B, Aradu.5H67C, Aradu.6R69J, Aradu.8AV65, Aradu.C3NLI, Aradu.CU097, Aradu.DNJ9W, Aradu.FA6IJ, Aradu.JK8ZF, Aradu.U6J9L, Aradu.UH20T, Aradu.YX0HY

Targets with a motif in a conserved element (36):
Aradu.0Z8XN, Aradu.1WD61, Aradu.2JQ32, Aradu.39DV1, Aradu.3DX1E, Aradu.5H3U4, Aradu.5N5X7, Aradu.5R9X5, Aradu.7C6M7, Aradu.83KXV, Aradu.8Z08H, Aradu.901R7, Aradu.95YEZ, Aradu.99SFJ, Aradu.9NR8A, Aradu.A2QA1, Aradu.ADC4D, Aradu.AW4VB, Aradu.B24NU, Aradu.CA0F7, Aradu.D4AL4, Aradu.G31GN, Aradu.GNV5R, Aradu.GQ9NY, Aradu.GVK5Y,
Aradu.H8AL3, Aradu.H92LC, Aradu.HA8V3, Aradu.JB1F3, Aradu.KM9ZA, Aradu.LSQ2N, Aradu.M594W, Aradu.PP86Q, Aradu.Q20L5, Aradu.Q2AQJ, Aradu.V1SVR
